Organism: Salix purpurea
Source: PlantRegMap
Method: promoter scan with the factor's binding motif, no further support

Genes with the motif in their promoter (1246):
SapurV1A.0001s1090, SapurV1A.0001s1110, SapurV1A.0001s1180, SapurV1A.0001s2050, SapurV1A.0001s2060, SapurV1A.0001s2190, SapurV1A.0002s0030, SapurV1A.0002s0130, SapurV1A.0002s0240, SapurV1A.0002s0500, SapurV1A.0002s1040, SapurV1A.0003s0160, SapurV1A.0003s0200, SapurV1A.0003s0310, SapurV1A.0003s0750, SapurV1A.0003s0770, SapurV1A.0003s0810, SapurV1A.0004s0100, SapurV1A.0004s0180, SapurV1A.0004s0210, SapurV1A.0004s0280, SapurV1A.0004s0420, SapurV1A.0004s0930, SapurV1A.0005s0420, SapurV1A.0005s0530,
SapurV1A.0005s0540, SapurV1A.0005s0790, SapurV1A.0005s0850, SapurV1A.0005s0870, SapurV1A.0005s0970, SapurV1A.0005s0980, SapurV1A.0005s1000, SapurV1A.0005s1090, SapurV1A.0005s1150, SapurV1A.0005s1390, SapurV1A.0006s0170, SapurV1A.0006s0280, SapurV1A.0006s0310, SapurV1A.0006s0720, SapurV1A.0006s0810, SapurV1A.0006s0890, SapurV1A.0007s0150, SapurV1A.0007s0990, SapurV1A.0008s0270, SapurV1A.0008s0770, SapurV1A.0009s0240, SapurV1A.0009s0260, SapurV1A.0009s1090, SapurV1A.0009s1280, SapurV1A.0010s0140,
SapurV1A.0010s0190, SapurV1A.0010s0960, SapurV1A.0010s1140, SapurV1A.0010s1210, SapurV1A.0011s0520, SapurV1A.0011s0690, SapurV1A.0012s0240, SapurV1A.0013s0510, SapurV1A.0013s0770, SapurV1A.0014s0310, SapurV1A.0014s0710, SapurV1A.0014s0870, SapurV1A.0014s0930, SapurV1A.0014s0940, SapurV1A.0014s0950, SapurV1A.0014s0960, SapurV1A.0014s1170, SapurV1A.0015s0290, SapurV1A.0015s0460, SapurV1A.0015s0930, SapurV1A.0015s0960, SapurV1A.0015s0970, SapurV1A.0016s0020, SapurV1A.0016s0200, SapurV1A.0016s0730,
SapurV1A.0017s0120, SapurV1A.0017s0470, SapurV1A.0017s0540, SapurV1A.0017s0590, SapurV1A.0017s0640, SapurV1A.0018s0240, SapurV1A.0018s0290, SapurV1A.0018s0650, SapurV1A.0018s0820, SapurV1A.0018s0870, SapurV1A.0019s0050, SapurV1A.0019s0170, SapurV1A.0019s0640, SapurV1A.0020s0040, SapurV1A.0020s0140, SapurV1A.0020s0350, SapurV1A.0021s0080, SapurV1A.0021s0140, SapurV1A.0021s0180, SapurV1A.0021s0340, SapurV1A.0021s0410, SapurV1A.0021s0430, SapurV1A.0021s0460, SapurV1A.0021s0600, SapurV1A.0021s0980,
SapurV1A.0022s0040, SapurV1A.0023s0090, SapurV1A.0023s0200, SapurV1A.0023s0390, SapurV1A.0023s0680, SapurV1A.0023s0820, SapurV1A.0024s0050, SapurV1A.0024s0070, SapurV1A.0024s0180, SapurV1A.0024s0190, SapurV1A.0024s0340, SapurV1A.0025s0090, SapurV1A.0025s0460, SapurV1A.0025s0940, SapurV1A.0027s0310, SapurV1A.0027s0580, SapurV1A.0027s0690, SapurV1A.0027s0720, SapurV1A.0027s0730, SapurV1A.0027s0860, SapurV1A.0028s0240, SapurV1A.0028s0790, SapurV1A.0029s0110, SapurV1A.0030s0390, SapurV1A.0031s0060,
SapurV1A.0031s0100, SapurV1A.0031s0120, SapurV1A.0031s0150, SapurV1A.0032s0020, SapurV1A.0032s0110, SapurV1A.0032s0220, SapurV1A.0032s0510, SapurV1A.0032s0520, SapurV1A.0032s0540, SapurV1A.0032s0550, SapurV1A.0033s0190, SapurV1A.0033s0200, SapurV1A.0033s0390, SapurV1A.0034s0160, SapurV1A.0034s0340, SapurV1A.0035s0230, SapurV1A.0035s0360, SapurV1A.0035s0780, SapurV1A.0035s0800, SapurV1A.0035s0850, SapurV1A.0036s1060, SapurV1A.0037s0710, SapurV1A.0038s0040, SapurV1A.0038s0390, SapurV1A.0038s0560,
SapurV1A.0039s0590, SapurV1A.0039s0690, SapurV1A.0041s0040, SapurV1A.0041s0170, SapurV1A.0041s0300, SapurV1A.0041s0460, SapurV1A.0041s0620, SapurV1A.0042s0370, SapurV1A.0043s0290, SapurV1A.0043s0300, SapurV1A.0043s0360, SapurV1A.0043s0390, SapurV1A.0043s0670, SapurV1A.0045s0130, SapurV1A.0045s0350, SapurV1A.0045s0380, SapurV1A.0045s0580, SapurV1A.0046s0030, SapurV1A.0046s0090, SapurV1A.0046s0150, SapurV1A.0046s0200, SapurV1A.0047s0580, SapurV1A.0047s0620, SapurV1A.0048s0750, SapurV1A.0048s0860,
SapurV1A.0049s0050, SapurV1A.0049s0150, SapurV1A.0050s0060, SapurV1A.0051s0140, SapurV1A.0051s0290, SapurV1A.0051s0480, SapurV1A.0051s0710, SapurV1A.0052s0530, SapurV1A.0052s0570, SapurV1A.0053s0150, SapurV1A.0053s0700, SapurV1A.0054s0370, SapurV1A.0054s0420, SapurV1A.0054s0500, SapurV1A.0055s0010, SapurV1A.0055s0060, SapurV1A.0055s0170, SapurV1A.0055s0250, SapurV1A.0056s0150, SapurV1A.0056s0590, SapurV1A.0057s0480, SapurV1A.0058s0270, SapurV1A.0058s0720, SapurV1A.0059s0710, SapurV1A.0060s0030,
SapurV1A.0060s0470, SapurV1A.0060s0560, SapurV1A.0060s0690, SapurV1A.0060s0740, SapurV1A.0061s0180, SapurV1A.0061s0250, SapurV1A.0061s0430, SapurV1A.0061s0720, SapurV1A.0062s0100, SapurV1A.0063s0200, SapurV1A.0063s0460, SapurV1A.0064s0200, SapurV1A.0064s0210, SapurV1A.0066s0370, SapurV1A.0067s0040, SapurV1A.0068s0140, SapurV1A.0069s0190, SapurV1A.0070s0090, SapurV1A.0070s0390, SapurV1A.0070s0760, SapurV1A.0071s0280, SapurV1A.0072s0160, SapurV1A.0072s0480, SapurV1A.0072s0690, SapurV1A.0072s0700,
SapurV1A.0073s0050, SapurV1A.0073s0230, SapurV1A.0073s0270, SapurV1A.0074s0330, SapurV1A.0074s0410, SapurV1A.0075s0060, SapurV1A.0076s0160, SapurV1A.0076s0170, SapurV1A.0076s0180, SapurV1A.0077s0240, SapurV1A.0077s0310, SapurV1A.0077s0410, SapurV1A.0079s0460, SapurV1A.0080s0300, SapurV1A.0081s0390, SapurV1A.0081s0750, SapurV1A.0084s0610, SapurV1A.0085s0430, SapurV1A.0086s0640, SapurV1A.0086s0670, SapurV1A.0087s0020, SapurV1A.0087s0250, SapurV1A.0088s0420, SapurV1A.0089s0300, SapurV1A.0090s0180,
SapurV1A.0090s0190, SapurV1A.0090s0280, SapurV1A.0090s0530, SapurV1A.0090s0560, SapurV1A.0091s0030, SapurV1A.0091s0050, SapurV1A.0091s0120, SapurV1A.0092s0100, SapurV1A.0092s0240, SapurV1A.0093s0230, SapurV1A.0093s0260, SapurV1A.0094s0210, SapurV1A.0094s0410, SapurV1A.0095s0470, SapurV1A.0095s0640, SapurV1A.0096s0010, SapurV1A.0096s0150, SapurV1A.0096s0230, SapurV1A.0096s0400, SapurV1A.0096s0460, SapurV1A.0097s0120, SapurV1A.0097s0190, SapurV1A.0098s0030, SapurV1A.0099s0140, SapurV1A.0099s0350,
SapurV1A.0099s0380, SapurV1A.0100s0110, SapurV1A.0100s0290, SapurV1A.0101s0040, SapurV1A.0101s0100, SapurV1A.0102s0030, SapurV1A.0103s0210, SapurV1A.0103s0240, SapurV1A.0103s0290, SapurV1A.0105s0140, SapurV1A.0105s0410, SapurV1A.0106s0090, SapurV1A.0106s0180, SapurV1A.0106s0210, SapurV1A.0107s0070, SapurV1A.0108s0360, SapurV1A.0110s0040, SapurV1A.0111s0120, SapurV1A.0111s0180, SapurV1A.0112s0140, SapurV1A.0113s0150, SapurV1A.0113s0180, SapurV1A.0113s0380, SapurV1A.0114s0050, SapurV1A.0114s0390,
SapurV1A.0114s0400, SapurV1A.0114s0440, SapurV1A.0114s0580, SapurV1A.0116s0040, SapurV1A.0117s0390, SapurV1A.0118s0560, SapurV1A.0119s0310, SapurV1A.0122s0010, SapurV1A.0122s0040, SapurV1A.0123s0090, SapurV1A.0124s0350, SapurV1A.0125s0570, SapurV1A.0126s0040, SapurV1A.0126s0190, SapurV1A.0126s0220, SapurV1A.0127s0160, SapurV1A.0127s0170, SapurV1A.0127s0190, SapurV1A.0128s0120, SapurV1A.0129s0190, SapurV1A.0129s0500, SapurV1A.0130s0010, SapurV1A.0130s0040, SapurV1A.0130s0050, SapurV1A.0130s0200,
SapurV1A.0131s0110, SapurV1A.0132s0280, SapurV1A.0133s0040, SapurV1A.0133s0190, SapurV1A.0133s0400, SapurV1A.0133s0430, SapurV1A.0134s0060, SapurV1A.0134s0080, SapurV1A.0134s0170, SapurV1A.0134s0260, SapurV1A.0134s0430, SapurV1A.0136s0250, SapurV1A.0137s0260, SapurV1A.0138s0170, SapurV1A.0139s0080, SapurV1A.0139s0110, SapurV1A.0139s0400, SapurV1A.0140s0440, SapurV1A.0141s0240, SapurV1A.0141s0300, SapurV1A.0142s0070, SapurV1A.0143s0260, SapurV1A.0145s0390, SapurV1A.0148s0170, SapurV1A.0149s0440,
SapurV1A.0150s0130, SapurV1A.0150s0230, SapurV1A.0151s0130, SapurV1A.0152s0050, SapurV1A.0153s0040, SapurV1A.0153s0250, SapurV1A.0153s0420, SapurV1A.0153s0480, SapurV1A.0154s0110, SapurV1A.0155s0010, SapurV1A.0157s0110, SapurV1A.0157s0200, SapurV1A.0158s0020, SapurV1A.0158s0040, SapurV1A.0158s0140, SapurV1A.0158s0160, SapurV1A.0158s0320, SapurV1A.0159s0030, SapurV1A.0159s0260, SapurV1A.0159s0320, SapurV1A.0162s0450, SapurV1A.0163s0070, SapurV1A.0163s0120, SapurV1A.0164s0170, SapurV1A.0166s0120,
SapurV1A.0166s0230, SapurV1A.0166s0280, SapurV1A.0166s0470, SapurV1A.0167s0300, SapurV1A.0168s0230, SapurV1A.0172s0110, SapurV1A.0172s0340, SapurV1A.0173s0140, SapurV1A.0174s0270, SapurV1A.0176s0120, SapurV1A.0176s0240, SapurV1A.0176s0330, SapurV1A.0176s0480, SapurV1A.0176s0510, SapurV1A.0176s0540, SapurV1A.0177s0110, SapurV1A.0180s0500, SapurV1A.0183s0320, SapurV1A.0184s0330, SapurV1A.0185s0110, SapurV1A.0185s0330, SapurV1A.0186s0110, SapurV1A.0186s0200, SapurV1A.0186s0530, SapurV1A.0187s0400,
SapurV1A.0188s0030, SapurV1A.0188s0330, SapurV1A.0188s0390, SapurV1A.0189s0070, SapurV1A.0189s0330, SapurV1A.0190s0060, SapurV1A.0190s0070, SapurV1A.0190s0140, SapurV1A.0190s0220, SapurV1A.0191s0100, SapurV1A.0191s0400, SapurV1A.0192s0170, SapurV1A.0192s0220, SapurV1A.0195s0210, SapurV1A.0197s0020, SapurV1A.0197s0110, SapurV1A.0198s0100, SapurV1A.0198s0150, SapurV1A.0198s0240, SapurV1A.0198s0460, SapurV1A.0199s0290, SapurV1A.0202s0280, SapurV1A.0204s0170, SapurV1A.0204s0180, SapurV1A.0205s0200,
SapurV1A.0205s0270, SapurV1A.0206s0270, SapurV1A.0207s0100, SapurV1A.0208s0230, SapurV1A.0209s0300, SapurV1A.0210s0220, SapurV1A.0211s0200, SapurV1A.0214s0180, SapurV1A.0218s0120, SapurV1A.0218s0490, SapurV1A.0219s0150, SapurV1A.0219s0390, SapurV1A.0220s0040, SapurV1A.0220s0390, SapurV1A.0221s0050, SapurV1A.0222s0370, SapurV1A.0223s0030, SapurV1A.0223s0190, SapurV1A.0223s0230, SapurV1A.0223s0340, SapurV1A.0224s0160, SapurV1A.0225s0080, SapurV1A.0225s0290, SapurV1A.0226s0130, SapurV1A.0228s0150,
SapurV1A.0229s0340, SapurV1A.0231s0270, SapurV1A.0232s0090, SapurV1A.0232s0160, SapurV1A.0233s0120, SapurV1A.0233s0140, SapurV1A.0233s0290, SapurV1A.0233s0360, SapurV1A.0234s0020, SapurV1A.0236s0300, SapurV1A.0236s0360, SapurV1A.0240s0140, SapurV1A.0240s0190, SapurV1A.0241s0120, SapurV1A.0241s0130, SapurV1A.0242s0020, SapurV1A.0242s0280, SapurV1A.0242s0290, SapurV1A.0243s0240, SapurV1A.0245s0020, SapurV1A.0245s0060, SapurV1A.0245s0070, SapurV1A.0247s0030, SapurV1A.0248s0250, SapurV1A.0248s0290,
SapurV1A.0248s0310, SapurV1A.0248s0330, SapurV1A.0249s0040, SapurV1A.0249s0110, SapurV1A.0249s0140, SapurV1A.0249s0300, SapurV1A.0250s0350, SapurV1A.0250s0390, SapurV1A.0253s0170, SapurV1A.0253s0380, SapurV1A.0254s0040, SapurV1A.0254s0130, SapurV1A.0255s0190, SapurV1A.0258s0120, SapurV1A.0258s0300, SapurV1A.0258s0320, SapurV1A.0259s0030, SapurV1A.0259s0220, SapurV1A.0260s0250, SapurV1A.0260s0310, SapurV1A.0260s0320, SapurV1A.0261s0030, SapurV1A.0262s0090, SapurV1A.0263s0010, SapurV1A.0263s0120,
SapurV1A.0263s0180, SapurV1A.0263s0360, SapurV1A.0264s0190, SapurV1A.0266s0040, SapurV1A.0266s0270, SapurV1A.0266s0380, SapurV1A.0266s0460, SapurV1A.0266s0480, SapurV1A.0267s0060, SapurV1A.0267s0090, SapurV1A.0268s0030, SapurV1A.0271s0300, SapurV1A.0277s0180, SapurV1A.0277s0220, SapurV1A.0279s0130, SapurV1A.0279s0270, SapurV1A.0279s0350, SapurV1A.0280s0380, SapurV1A.0281s0040, SapurV1A.0282s0070, SapurV1A.0282s0080, SapurV1A.0282s0110, SapurV1A.0282s0300, SapurV1A.0283s0100, SapurV1A.0284s0030,
SapurV1A.0286s0150, SapurV1A.0287s0060, SapurV1A.0287s0260, SapurV1A.0288s0170, SapurV1A.0289s0080, SapurV1A.0289s0210, SapurV1A.0289s0220, SapurV1A.0291s0170, SapurV1A.0291s0180, SapurV1A.0291s0200, SapurV1A.0291s0210, SapurV1A.0292s0030, SapurV1A.0292s0170, SapurV1A.0293s0030, SapurV1A.0293s0050, SapurV1A.0294s0290, SapurV1A.0295s0210, SapurV1A.0296s0100, SapurV1A.0297s0010, SapurV1A.0297s0180, SapurV1A.0299s0020, SapurV1A.0300s0050, SapurV1A.0301s0110, SapurV1A.0303s0130, SapurV1A.0304s0040,
SapurV1A.0304s0230, SapurV1A.0306s0070, SapurV1A.0306s0110, SapurV1A.0307s0090, SapurV1A.0307s0230, SapurV1A.0308s0180, SapurV1A.0308s0280, SapurV1A.0309s0120, SapurV1A.0311s0200, SapurV1A.0311s0280, SapurV1A.0311s0290, SapurV1A.0313s0100, SapurV1A.0314s0320, SapurV1A.0316s0160, SapurV1A.0316s0240, SapurV1A.0316s0260, SapurV1A.0317s0140, SapurV1A.0317s0150, SapurV1A.0317s0240, SapurV1A.0320s0010, SapurV1A.0320s0140, SapurV1A.0321s0310, SapurV1A.0321s0330, SapurV1A.0321s0340, SapurV1A.0321s0360,
SapurV1A.0321s0370, SapurV1A.0324s0210, SapurV1A.0326s0340, SapurV1A.0326s0380, SapurV1A.0332s0130, SapurV1A.0332s0180, SapurV1A.0332s0330, SapurV1A.0333s0020, SapurV1A.0333s0160, SapurV1A.0333s0330, SapurV1A.0334s0100, SapurV1A.0335s0030, SapurV1A.0335s0080, SapurV1A.0337s0070, SapurV1A.0337s0080, SapurV1A.0339s0050, SapurV1A.0340s0250, SapurV1A.0342s0090, SapurV1A.0344s0090, SapurV1A.0345s0020, SapurV1A.0345s0110, SapurV1A.0345s0200, SapurV1A.0347s0130, SapurV1A.0348s0080, SapurV1A.0348s0340,
SapurV1A.0348s0370, SapurV1A.0352s0060, SapurV1A.0358s0080, SapurV1A.0363s0010, SapurV1A.0364s0270, SapurV1A.0365s0100, SapurV1A.0365s0120, SapurV1A.0368s0040, SapurV1A.0368s0110, SapurV1A.0368s0120, SapurV1A.0371s0150, SapurV1A.0373s0040, SapurV1A.0373s0130, SapurV1A.0374s0370, SapurV1A.0375s0240, SapurV1A.0379s0210, SapurV1A.0379s0250, SapurV1A.0381s0050, SapurV1A.0384s0080, SapurV1A.0385s0050, SapurV1A.0387s0100, SapurV1A.0389s0030, SapurV1A.0389s0280, SapurV1A.0395s0020, SapurV1A.0395s0110,
SapurV1A.0397s0100, SapurV1A.0399s0120, SapurV1A.0404s0250, SapurV1A.0405s0100, SapurV1A.0405s0150, SapurV1A.0405s0180, SapurV1A.0408s0040, SapurV1A.0410s0160, SapurV1A.0411s0250, SapurV1A.0413s0170, SapurV1A.0416s0100, SapurV1A.0417s0290, SapurV1A.0418s0240, SapurV1A.0418s0250, SapurV1A.0418s0260, SapurV1A.0419s0080, SapurV1A.0420s0120, SapurV1A.0420s0190, SapurV1A.0421s0030, SapurV1A.0422s0140, SapurV1A.0427s0010, SapurV1A.0432s0040, SapurV1A.0436s0040, SapurV1A.0439s0140, SapurV1A.0441s0070,
SapurV1A.0442s0110, SapurV1A.0442s0120, SapurV1A.0442s0250, SapurV1A.0443s0020, SapurV1A.0443s0030, SapurV1A.0444s0140, SapurV1A.0444s0290, SapurV1A.0446s0150, SapurV1A.0446s0180, SapurV1A.0449s0150, SapurV1A.0449s0250, SapurV1A.0449s0260, SapurV1A.0450s0030, SapurV1A.0450s0080, SapurV1A.0450s0220, SapurV1A.0452s0080, SapurV1A.0452s0110, SapurV1A.0454s0040, SapurV1A.0456s0110, SapurV1A.0456s0150, SapurV1A.0456s0160, SapurV1A.0458s0120, SapurV1A.0459s0250, SapurV1A.0462s0020, SapurV1A.0464s0090,
SapurV1A.0465s0220, SapurV1A.0468s0290, SapurV1A.0468s0300, SapurV1A.0470s0210, SapurV1A.0474s0080, SapurV1A.0475s0130, SapurV1A.0475s0140, SapurV1A.0476s0060, SapurV1A.0476s0130, SapurV1A.0480s0210, SapurV1A.0481s0080, SapurV1A.0481s0120, SapurV1A.0482s0180, SapurV1A.0483s0050, SapurV1A.0486s0140, SapurV1A.0487s0020, SapurV1A.0489s0170, SapurV1A.0490s0070, SapurV1A.0494s0200, SapurV1A.0498s0230, SapurV1A.0499s0250, SapurV1A.0500s0090, SapurV1A.0501s0060, SapurV1A.0501s0160, SapurV1A.0505s0080,
SapurV1A.0507s0130, SapurV1A.0508s0150, SapurV1A.0509s0080, SapurV1A.0511s0010, SapurV1A.0512s0040, SapurV1A.0514s0240, SapurV1A.0521s0080, SapurV1A.0524s0010, SapurV1A.0525s0140, SapurV1A.0525s0150, SapurV1A.0530s0070, SapurV1A.0530s0080, SapurV1A.0531s0060, SapurV1A.0531s0090, SapurV1A.0531s0220, SapurV1A.0532s0130, SapurV1A.0533s0040, SapurV1A.0533s0130, SapurV1A.0534s0200, SapurV1A.0535s0070, SapurV1A.0539s0220, SapurV1A.0540s0040, SapurV1A.0540s0050, SapurV1A.0541s0070, SapurV1A.0542s0100,
SapurV1A.0543s0130, SapurV1A.0544s0280, SapurV1A.0545s0080, SapurV1A.0549s0020, SapurV1A.0551s0030, SapurV1A.0552s0050, SapurV1A.0554s0160, SapurV1A.0555s0120, SapurV1A.0557s0220, SapurV1A.0558s0100, SapurV1A.0559s0030, SapurV1A.0559s0350, SapurV1A.0561s0070, SapurV1A.0564s0030, SapurV1A.0570s0040, SapurV1A.0570s0160, SapurV1A.0571s0210, SapurV1A.0573s0050, SapurV1A.0575s0020, SapurV1A.0579s0070, SapurV1A.0579s0090, SapurV1A.0579s0130, SapurV1A.0579s0170, SapurV1A.0580s0080, SapurV1A.0580s0120,
SapurV1A.0580s0130, SapurV1A.0581s0140, SapurV1A.0586s0170, SapurV1A.0587s0090, SapurV1A.0589s0100, SapurV1A.0594s0120, SapurV1A.0595s0030, SapurV1A.0598s0050, SapurV1A.0599s0010, SapurV1A.0601s0040, SapurV1A.0601s0230, SapurV1A.0610s0090, SapurV1A.0611s0150, SapurV1A.0613s0060, SapurV1A.0613s0070, SapurV1A.0613s0140, SapurV1A.0615s0130, SapurV1A.0616s0090, SapurV1A.0617s0010, SapurV1A.0618s0110, SapurV1A.0621s0020, SapurV1A.0622s0160, SapurV1A.0629s0220, SapurV1A.0630s0040, SapurV1A.0631s0010,
SapurV1A.0632s0010, SapurV1A.0633s0160, SapurV1A.0636s0100, SapurV1A.0636s0110, SapurV1A.0637s0030, SapurV1A.0642s0050, SapurV1A.0643s0080, SapurV1A.0643s0100, SapurV1A.0643s0110, SapurV1A.0644s0010, SapurV1A.0644s0110, SapurV1A.0645s0150, SapurV1A.0655s0020, SapurV1A.0655s0120, SapurV1A.0655s0170, SapurV1A.0656s0020, SapurV1A.0661s0050, SapurV1A.0666s0130, SapurV1A.0667s0070, SapurV1A.0669s0150, SapurV1A.0672s0090, SapurV1A.0674s0080, SapurV1A.0676s0010, SapurV1A.0677s0140, SapurV1A.0684s0010,
SapurV1A.0684s0130, SapurV1A.0685s0030, SapurV1A.0685s0040, SapurV1A.0687s0080, SapurV1A.0690s0040, SapurV1A.0691s0130, SapurV1A.0692s0030, SapurV1A.0693s0180, SapurV1A.0701s0040, SapurV1A.0703s0090, SapurV1A.0703s0170, SapurV1A.0704s0030, SapurV1A.0707s0050, SapurV1A.0709s0040, SapurV1A.0710s0060, SapurV1A.0714s0030, SapurV1A.0714s0040, SapurV1A.0716s0040, SapurV1A.0717s0050, SapurV1A.0717s0140, SapurV1A.0723s0090, SapurV1A.0728s0100, SapurV1A.0728s0180, SapurV1A.0733s0090, SapurV1A.0733s0100,
SapurV1A.0735s0050, SapurV1A.0735s0120, SapurV1A.0746s0010, SapurV1A.0747s0040, SapurV1A.0752s0110, SapurV1A.0754s0170, SapurV1A.0755s0100, SapurV1A.0757s0060, SapurV1A.0757s0070, SapurV1A.0767s0010, SapurV1A.0768s0170, SapurV1A.0769s0150, SapurV1A.0770s0080, SapurV1A.0773s0130, SapurV1A.0773s0140, SapurV1A.0776s0130, SapurV1A.0787s0010, SapurV1A.0787s0150, SapurV1A.0792s0110, SapurV1A.0794s0100, SapurV1A.0796s0030, SapurV1A.0797s0010, SapurV1A.0797s0070, SapurV1A.0800s0050, SapurV1A.0801s0170,
SapurV1A.0802s0140, SapurV1A.0802s0150, SapurV1A.0803s0170, SapurV1A.0806s0170, SapurV1A.0806s0240, SapurV1A.0807s0030, SapurV1A.0811s0090, SapurV1A.0817s0060, SapurV1A.0817s0090, SapurV1A.0817s0100, SapurV1A.0825s0170, SapurV1A.0828s0010, SapurV1A.0829s0160, SapurV1A.0829s0170, SapurV1A.0834s0040, SapurV1A.0835s0060, SapurV1A.0841s0020, SapurV1A.0843s0050, SapurV1A.0845s0020, SapurV1A.0845s0110, SapurV1A.0848s0060, SapurV1A.0855s0030, SapurV1A.0861s0130, SapurV1A.0862s0180, SapurV1A.0863s0020,
SapurV1A.0863s0130, SapurV1A.0863s0140, SapurV1A.0865s0120, SapurV1A.0867s0130, SapurV1A.0869s0050, SapurV1A.0874s0050, SapurV1A.0881s0120, SapurV1A.0888s0100, SapurV1A.0888s0150, SapurV1A.0890s0010, SapurV1A.0890s0090, SapurV1A.0890s0160, SapurV1A.0893s0110, SapurV1A.0894s0180, SapurV1A.0899s0120, SapurV1A.0901s0050, SapurV1A.0904s0060, SapurV1A.0905s0030, SapurV1A.0908s0030, SapurV1A.0910s0080, SapurV1A.0911s0080, SapurV1A.0913s0080, SapurV1A.0913s0100, SapurV1A.0918s0010, SapurV1A.0918s0130,
SapurV1A.0919s0020, SapurV1A.0921s0090, SapurV1A.0923s0150, SapurV1A.0928s0050, SapurV1A.0929s0030, SapurV1A.0930s0050, SapurV1A.0930s0070, SapurV1A.0930s0110, SapurV1A.0947s0060, SapurV1A.0948s0070, SapurV1A.0949s0060, SapurV1A.0950s0010, SapurV1A.0957s0150, SapurV1A.0960s0140, SapurV1A.0962s0140, SapurV1A.0962s0150, SapurV1A.0963s0050, SapurV1A.0963s0090, SapurV1A.0970s0060, SapurV1A.0977s0140, SapurV1A.0979s0050, SapurV1A.0980s0050, SapurV1A.0981s0130, SapurV1A.0988s0020, SapurV1A.0989s0040,
SapurV1A.0994s0010, SapurV1A.0994s0040, SapurV1A.0999s0030, SapurV1A.1011s0070, SapurV1A.1018s0140, SapurV1A.1026s0090, SapurV1A.1030s0120, SapurV1A.1030s0130, SapurV1A.1031s0040, SapurV1A.1036s0020, SapurV1A.1037s0080, SapurV1A.1040s0030, SapurV1A.1041s0050, SapurV1A.1044s0080, SapurV1A.1047s0030, SapurV1A.1055s0110, SapurV1A.1055s0150, SapurV1A.1058s0050, SapurV1A.1078s0170, SapurV1A.1085s0080, SapurV1A.1086s0110, SapurV1A.1095s0070, SapurV1A.1100s0040, SapurV1A.1103s0010, SapurV1A.1104s0030,
SapurV1A.1105s0030, SapurV1A.1107s0030, SapurV1A.1107s0130, SapurV1A.1114s0050, SapurV1A.1118s0090, SapurV1A.1119s0010, SapurV1A.1119s0020, SapurV1A.1119s0080, SapurV1A.1129s0030, SapurV1A.1130s0090, SapurV1A.1131s0040, SapurV1A.1142s0050, SapurV1A.1144s0010, SapurV1A.1144s0090, SapurV1A.1149s0060, SapurV1A.1149s0100, SapurV1A.1150s0070, SapurV1A.1156s0030, SapurV1A.1156s0150, SapurV1A.1161s0030, SapurV1A.1162s0060, SapurV1A.1163s0010, SapurV1A.1164s0050, SapurV1A.1170s0010, SapurV1A.1172s0020,
SapurV1A.1184s0020, SapurV1A.1186s0100, SapurV1A.1196s0010, SapurV1A.1199s0020, SapurV1A.1200s0050, SapurV1A.1204s0050, SapurV1A.1212s0030, SapurV1A.1212s0170, SapurV1A.1217s0010, SapurV1A.1217s0050, SapurV1A.1218s0060, SapurV1A.1220s0030, SapurV1A.1230s0010, SapurV1A.1240s0100, SapurV1A.1243s0020, SapurV1A.1244s0010, SapurV1A.1245s0010, SapurV1A.1249s0060, SapurV1A.1256s0040, SapurV1A.1258s0090, SapurV1A.1266s0010, SapurV1A.1271s0020, SapurV1A.1276s0030, SapurV1A.1285s0100, SapurV1A.1290s0030,
SapurV1A.1300s0090, SapurV1A.1301s0050, SapurV1A.1308s0050, SapurV1A.1324s0040, SapurV1A.1324s0080, SapurV1A.1325s0040, SapurV1A.1326s0040, SapurV1A.1329s0020, SapurV1A.1331s0050, SapurV1A.1334s0040, SapurV1A.1334s0080, SapurV1A.1339s0070, SapurV1A.1344s0040, SapurV1A.1346s0030, SapurV1A.1349s0010, SapurV1A.1349s0040, SapurV1A.1349s0090, SapurV1A.1349s0110, SapurV1A.1362s0010, SapurV1A.1363s0020, SapurV1A.1377s0080, SapurV1A.1378s0020, SapurV1A.1378s0090, SapurV1A.1409s0090, SapurV1A.1412s0120,
SapurV1A.1413s0040, SapurV1A.1414s0040, SapurV1A.1415s0060, SapurV1A.1428s0060, SapurV1A.1429s0010, SapurV1A.1429s0030, SapurV1A.1433s0030, SapurV1A.1436s0090, SapurV1A.1437s0010, SapurV1A.1442s0040, SapurV1A.1444s0010, SapurV1A.1453s0060, SapurV1A.1455s0010, SapurV1A.1455s0020, SapurV1A.1457s0050, SapurV1A.1460s0060, SapurV1A.1466s0070, SapurV1A.1468s0040, SapurV1A.1472s0080, SapurV1A.1480s0030, SapurV1A.1482s0040, SapurV1A.1483s0020, SapurV1A.1483s0030, SapurV1A.1493s0040, SapurV1A.1493s0060,
SapurV1A.1496s0060, SapurV1A.1499s0070, SapurV1A.1506s0040, SapurV1A.1507s0020, SapurV1A.1510s0030, SapurV1A.1512s0010, SapurV1A.1521s0010, SapurV1A.1529s0070, SapurV1A.1533s0110, SapurV1A.1535s0030, SapurV1A.1555s0090, SapurV1A.1565s0020, SapurV1A.1566s0020, SapurV1A.1572s0020, SapurV1A.1579s0080, SapurV1A.1581s0050, SapurV1A.1588s0020, SapurV1A.1588s0030, SapurV1A.1588s0070, SapurV1A.1592s0010, SapurV1A.1592s0020, SapurV1A.1595s0040, SapurV1A.1595s0050, SapurV1A.1596s0060, SapurV1A.1603s0080,
SapurV1A.1604s0060, SapurV1A.1618s0010, SapurV1A.1618s0050, SapurV1A.1622s0080, SapurV1A.1631s0020, SapurV1A.1631s0040, SapurV1A.1647s0040, SapurV1A.1667s0010, SapurV1A.1670s0040, SapurV1A.1672s0030, SapurV1A.1672s0040, SapurV1A.1680s0020, SapurV1A.1686s0090, SapurV1A.1694s0030, SapurV1A.1701s0030, SapurV1A.1732s0040, SapurV1A.1745s0030, SapurV1A.1747s0060, SapurV1A.1754s0010, SapurV1A.1755s0010, SapurV1A.1756s0040, SapurV1A.1758s0050, SapurV1A.1770s0020, SapurV1A.1790s0050, SapurV1A.1801s0040,
SapurV1A.1804s0040, SapurV1A.1812s0020, SapurV1A.1819s0050, SapurV1A.1842s0020, SapurV1A.1846s0060, SapurV1A.1849s0040, SapurV1A.1851s0040, SapurV1A.1856s0040, SapurV1A.1862s0030, SapurV1A.1862s0040, SapurV1A.1870s0030, SapurV1A.1887s0010, SapurV1A.1897s0070, SapurV1A.1899s0030, SapurV1A.1917s0010, SapurV1A.1965s0020, SapurV1A.1986s0010, SapurV1A.1998s0040, SapurV1A.2000s0010, SapurV1A.2008s0030, SapurV1A.2009s0030, SapurV1A.2032s0010, SapurV1A.2062s0040, SapurV1A.2077s0030, SapurV1A.2078s0050,
SapurV1A.2088s0020, SapurV1A.2089s0020, SapurV1A.2120s0020, SapurV1A.2128s0010, SapurV1A.2137s0030, SapurV1A.2161s0020, SapurV1A.2229s0010, SapurV1A.2243s0030, SapurV1A.2247s0010, SapurV1A.2250s0030, SapurV1A.2266s0020, SapurV1A.2283s0010, SapurV1A.2295s0010, SapurV1A.2295s0020, SapurV1A.2296s0030, SapurV1A.2300s0010, SapurV1A.2301s0020, SapurV1A.2309s0010, SapurV1A.2313s0010, SapurV1A.2349s0030, SapurV1A.2374s0030, SapurV1A.2385s0030, SapurV1A.2393s0010, SapurV1A.2438s0010, SapurV1A.2466s0010,
SapurV1A.2501s0010, SapurV1A.2504s0030, SapurV1A.2511s0010, SapurV1A.2523s0030, SapurV1A.2529s0020, SapurV1A.2554s0010, SapurV1A.2556s0030, SapurV1A.2577s0010, SapurV1A.2595s0010, SapurV1A.2596s0010, SapurV1A.2613s0020, SapurV1A.2631s0020, SapurV1A.2683s0010, SapurV1A.2688s0010, SapurV1A.2740s0010, SapurV1A.2764s0010, SapurV1A.2773s0010, SapurV1A.2775s0010, SapurV1A.2780s0010, SapurV1A.2785s0010, SapurV1A.2801s0020, SapurV1A.2804s0010, SapurV1A.2828s0010, SapurV1A.2848s0020, SapurV1A.2893s0010,
SapurV1A.2900s0030, SapurV1A.2919s0010, SapurV1A.2944s0020, SapurV1A.2953s0020, SapurV1A.2957s0010, SapurV1A.2968s0020, SapurV1A.2968s0030, SapurV1A.2981s0010, SapurV1A.3015s0030, SapurV1A.3017s0030, SapurV1A.3077s0010, SapurV1A.3088s0020, SapurV1A.3101s0010, SapurV1A.3109s0010, SapurV1A.3123s0010, SapurV1A.3126s0030, SapurV1A.3154s0010, SapurV1A.3168s0010, SapurV1A.3197s0020, SapurV1A.3270s0020, SapurV1A.3303s0020, SapurV1A.3326s0010, SapurV1A.3384s0020, SapurV1A.3385s0020, SapurV1A.3390s0020,
SapurV1A.3398s0020, SapurV1A.3406s0010, SapurV1A.3425s0010, SapurV1A.3637s0010, SapurV1A.3640s0010, SapurV1A.3773s0010, SapurV1A.3824s0020, SapurV1A.3851s0010, SapurV1A.3870s0010, SapurV1A.3952s0010, SapurV1A.3956s0010, SapurV1A.3968s0020, SapurV1A.3977s0020, SapurV1A.4115s0020, SapurV1A.4138s0010, SapurV1A.4195s0010, SapurV1A.4211s0010, SapurV1A.4265s0010, SapurV1A.4291s0010, SapurV1A.4292s0010, SapurV1A.4312s0010, SapurV1A.4639s0020, SapurV1A.4643s0010, SapurV1A.4666s0020, SapurV1A.4843s0010,
SapurV1A.4879s0010, SapurV1A.4889s0010, SapurV1A.4971s0010, SapurV1A.5165s0010, SapurV1A.5233s0010, SapurV1A.5283s0010, SapurV1A.5364s0010, SapurV1A.5364s0020, SapurV1A.5414s0010, SapurV1A.5521s0010, SapurV1A.5579s0010, SapurV1A.5706s0010, SapurV1A.5725s0010, SapurV1A.5880s0010, SapurV1A.5881s0010, SapurV1A.5969s0010, SapurV1A.6233s0010, SapurV1A.6305s0010, SapurV1A.7167s0010, SapurV1A.7792s0020, SapurV1A.8814s0010

Regulon: SapurV1A.0277s0170 targets
